Protoheme biosynthesis in Geospiza fortis

Class: Porphyrin-containing compound metabolism. Proteins placed by automatic annotation (unreviewed entries).

Sub-pathway: protoheme from protoporphyrin-IX
Step 1 of 1: protoporphyrin ferrochelatase (EC 4.98.1.1). Genes: FECH (A0A6I9ZDR2)
  heme b + 2 H(+) = protoporphyrin IX + Fe(2+) [RHEA:22584]
